L-proline degradation into L-glutamate in Pochonia chlamydosporia 170

Class: Amino-acid degradation. Proteins placed by automatic annotation (unreviewed entries).

Sub-pathway: L-glutamate from L-proline
Step 2 of 2: L-glutamate gamma-semialdehyde dehydrogenase (EC 1.2.1.88). Genes: VFPPC_14818 (A0A179F4G9), VFPPC_02132 (A0A179F6N3), VFPPC_00676 (A0A179G4N7)
  L-glutamate 5-semialdehyde + NAD(+) + H2O = L-glutamate + NADH + 2 H(+) [RHEA:30235]
